Chorismate biosynthesis in Micromonospora craniellae

Class: Metabolic intermediate biosynthesis. Proteins placed by automatic annotation (unreviewed entries).

Sub-pathway: chorismate from D-erythrose 4-phosphate and phosphoenolpyruvate
Step 1 of 7: 3-deoxy-7-phosphoheptulonate synthase (EC 2.5.1.54). Genes: D0Q02_14210 (A0A372FYY2), D0Q02_00215 (A0A372G4S3)
  D-erythrose 4-phosphate + phosphoenolpyruvate + H2O = 7-phospho-2-dehydro-3-deoxy-D-arabino-heptonate + phosphate [RHEA:14717]
Step 2 of 7: 3-dehydroquinate synthase (EC 4.2.3.4). Genes: aroB (D0Q02_18130, A0A372FWG6)
  7-phospho-2-dehydro-3-deoxy-D-arabino-heptonate = 3-dehydroquinate + phosphate [RHEA:21968]
Step 3 of 7: 3-dehydroquinate dehydratase (EC 4.2.1.10). Genes: aroQ (D0Q02_18125, A0A372FXB4)
  3-dehydroquinate = 3-dehydroshikimate + H2O [RHEA:21096]
Step 5 of 7: shikimate kinase (EC 2.7.1.71). Genes: aroK (D0Q02_18135, A0A372FWG1)
  shikimate + ATP = 3-phosphoshikimate + ADP + H(+) [RHEA:13121]
Step 6 of 7: 3-phosphoshikimate 1-carboxyvinyltransferase (EC 2.5.1.19). Genes: aroA (D0Q02_01145, A0A372G5V1)
  3-phosphoshikimate + phosphoenolpyruvate = 5-O-(1-carboxyvinyl)-3-phosphoshikimate + phosphate [RHEA:21256]
Step 7 of 7: chorismate synthase (EC 4.2.3.5). Genes: aroC (D0Q02_18140, A0A372FXI3)
  5-O-(1-carboxyvinyl)-3-phosphoshikimate = chorismate + phosphate [RHEA:21020]
